Organism: Thermosynechococcus vestitus BP-1. Proteins placed by automatic annotation (unreviewed entries).

Sub-pathway: coproporphyrinogen-III from 5-aminolevulinate
Step 1 of 4: porphobilinogen synthase (EC 4.2.1.24). Genes: hemB (Q8DLQ6)
  2 5-aminolevulinate = porphobilinogen + 2 H2O + H(+) [RHEA:24064]

Sub-pathway: protoporphyrinogen-IX from coproporphyrinogen-III (AdoMet route)
Step 1 of 1: coproporphyrinogen dehydrogenase (EC 1.3.98.3). Genes: hemN1 (Q8DI70)
  coproporphyrinogen III + 2 S-adenosyl-L-methionine = protoporphyrinogen IX + 2 5'-deoxyadenosine + 2 L-methionine + 2 CO2 [RHEA:15425]

Pathway: protoporphyrin-IX biosynthesis (porphyrin-containing compound metabolism) in Thermosynechococcus vestitus BP-1.
